A KEGG organism pathway
Organism: Oceanidesulfovibrio marinus (Prokaryotes > Bacteria > Thermodesulfobacteriota > Oceanidesulfovibrio)
Derived from the reference map by orthology, which does not show that the pathway is active here.

Reaction sequence 1
(1) Acetyl-CoA <=> Acetyl phosphate. Acetyl-CoA + Orthophosphate <=> CoA + Acetyl phosphate (R00230, EC 2.3.1.8). Catalysed by phosphate acetyltransferase: E8L03_10970.
(2) Acetyl phosphate <=> Acetate. ATP + Acetate <=> ADP + Acetyl phosphate (R00315, EC 2.7.2.1). Catalysed by acetate kinase: E8L03_00170, E8L03_10975.

Reaction sequence 2 (genes listed for only part of it)
(1) Acetyl-CoA => Pyruvate. 2 Reduced ferredoxin + Acetyl-CoA + CO2 + 2 H+ <=> 2 Oxidized ferredoxin + Pyruvate + CoA (R01196, EC 1.2.7.1, 1.2.7.11). Catalysed by 2-oxoglutarate/2-oxoacid ferredoxin oxidoreductase subunit alpha: E8L03_01995, E8L03_02040, vorB (E8L03_11450), vorB (E8L03_14255); 2-oxoglutarate/2-oxoacid ferredoxin oxidoreductase subunit beta: E8L03_02000, E8L03_02035, E8L03_11455, E8L03_14250; pyruvate-ferredoxin/flavodoxin oxidoreductase: nifJ (E8L03_01550). Alternatively: Pyruvate + CoA + Oxidized flavodoxin <=> Acetyl-CoA + CO2 + Reduced flavodoxin (R10866, EC 1.2.8.1). Catalysed by pyruvate-ferredoxin/flavodoxin oxidoreductase: nifJ.
(2) Pyruvate => Phosphoenolpyruvate. ATP + Pyruvate + H2O <=> AMP + Phosphoenolpyruvate + Orthophosphate (R00199, EC 2.7.9.2). Catalysed by pyruvate, water dikinase: E8L03_04520, E8L03_12115, E8L03_12530, E8L03_12535, E8L03_12545, E8L03_16700, ppsA (E8L03_18405).
(3) Phosphoenolpyruvate => Oxaloacetate. Reaction R00345. No gene is listed for this step.
- Alternative to steps 2-3: Pyruvate => Oxaloacetate. ATP + Pyruvate + HCO3- <=> ADP + Orthophosphate + Oxaloacetate (R00344, EC 6.4.1.1). Catalysed by pyruvate carboxylase: E8L03_04525.
(4) Oxaloacetate => (S)-Malate. Reaction R00342. No gene is listed for this step.
(5) (S)-Malate <=> Fumarate. (S)-Malate <=> Fumarate + H2O (R01082, EC 4.2.1.2). Catalysed by fumarate hydratase subunit alpha: E8L03_11965, E8L03_12275; fumarate hydratase subunit beta: E8L03_11970, E8L03_12280.
(6) Fumarate <=> Succinate. Quinone + Succinate <=> Hydroquinone + Fumarate (R02164, EC 1.3.5.1). Catalysed by succinate dehydrogenase flavoprotein subunit: E8L03_11955, E8L03_12265; succinate dehydrogenase iron-sulfur subunit: E8L03_11960, E8L03_12270; succinate dehydrogenase subunit C: E8L03_12260, E8L03_11950.
(7) Succinate => Succinyl-CoA. ATP + Succinate + CoA <=> ADP + Orthophosphate + Succinyl-CoA (R00405, EC 6.2.1.5). Catalysed by succinyl-CoA synthetase alpha subunit: sucD (E8L03_02020), E8L03_13230; succinyl-CoA synthetase beta subunit: E8L03_13225.
(8) Succinyl-CoA => 2-Oxoglutarate. 2 Reduced ferredoxin + Succinyl-CoA + CO2 + 2 H+ <=> 2 Oxidized ferredoxin + 2-Oxoglutarate + CoA (R01197, EC 1.2.7.11, 1.2.7.3). Catalysed by 2-oxoglutarate/2-oxoacid ferredoxin oxidoreductase subunit alpha: E8L03_01995, E8L03_02040, vorB; 2-oxoglutarate/2-oxoacid ferredoxin oxidoreductase subunit beta: E8L03_02000, E8L03_02035, E8L03_11455, E8L03_14250; 2-oxoglutarate ferredoxin oxidoreductase subunit delta: E8L03_02045, E8L03_11445, E8L03_14260; 2-oxoglutarate ferredoxin oxidoreductase subunit gamma: E8L03_02030, E8L03_11460, E8L03_14245.
(9) 2-Oxoglutarate => Isocitrate. Isocitrate + NADP+ <=> 2-Oxoglutarate + CO2 + NADPH + H+ (R00267, EC 1.1.1.42). Catalysed by isocitrate dehydrogenase: E8L03_10170.
(10) Isocitrate => cis-Aconitate. Isocitrate <=> cis-Aconitate + H2O (R01900, EC 4.2.1.3). Catalysed by aconitate hydratase: E8L03_09675.
(11) cis-Aconitate => Citrate. Citrate <=> cis-Aconitate + H2O (R01325, EC 4.2.1.3). Catalysed by aconitate hydratase: E8L03_09675.
(12) Citrate => (3S)-Citryl-CoA. Reaction R01322. No gene is listed for this step.
(13) (3S)-Citryl-CoA => Oxaloacetate + Acetyl-CoA. Reaction R00354. No gene is listed for this step.

Further reactions
- Acetyl-CoA => Malonyl-CoA. ATP + Acetyl-CoA + HCO3- <=> ADP + Orthophosphate + Malonyl-CoA (R00742, EC 6.4.1.2). Catalysed by acetyl-CoA carboxylase carboxyl transferase subunit alpha: E8L03_05450.
- CO2 => CO. CO + H2O + 2 Oxidized ferredoxin <=> CO2 + 2 Reduced ferredoxin + 2 H+ (R07157, EC 1.2.7.4). Catalysed by anaerobic carbon-monoxide dehydrogenase catalytic subunit: cooS (E8L03_07465).
- 10-Formyltetrahydrofolate => 5,10-Methenyltetrahydrofolate. 5,10-Methenyltetrahydrofolate + H2O <=> 10-Formyltetrahydrofolate + H+ (R01655, EC 3.5.4.9). Catalysed by methylenetetrahydrofolate dehydrogenase (NADP+) / methenyltetrahydrofolate cyclohydrolase: folD (E8L03_13875).
- 5,10-Methenyltetrahydrofolate => 5,10-Methylenetetrahydrofolate. 5,10-Methylenetetrahydrofolate + NADP+ <=> 5,10-Methenyltetrahydrofolate + NADPH (R01220, EC 1.5.1.5). Catalysed by methylenetetrahydrofolate dehydrogenase (NADP+) / methenyltetrahydrofolate cyclohydrolase: folD.
- 5,10-Methylenetetrahydrofolate => 5-Methyltetrahydrofolate. 5-Methyltetrahydrofolate + NAD+ <=> 5,10-Methylenetetrahydrofolate + NADH + H+ (R07168, EC 1.5.1.54). Catalysed by methylenetetrahydrofolate reductase (NADH): metF (E8L03_08840).
- Fumarate <=> Succinate. Fumarate + Coenzyme M + Coenzyme B <=> Succinate + Coenzyme M 7-mercaptoheptanoylthreonine-phosphate heterodisulfide (R10660, EC 1.3.4.1). Catalysed by fumarate reductase (CoM/CoB) subunit A: E8L03_00165.
- Acetate => Acetyl-CoA. ATP + Acetate + CoA <=> AMP + Diphosphate + Acetyl-CoA (R00235, EC 6.2.1.1). Catalysed by acetyl-CoA synthetase: acs (E8L03_12895), acs (E8L03_15595), E8L03_16655.

Name of this pathway: Carbon fixation pathways in prokaryotes - Oceanidesulfovibrio marinus
KEGG pathway dms00720
Class: Metabolism > Energy metabolism

Modules complete in this genome
- Phosphate acetyltransferase-acetate kinase pathway, acetyl-CoA => acetate (M00579)
